MapMan bin: Protein homeostasis > protein quality control > ER Quality Control (ERQC) machinery > BiP chaperone system > co-chaperone (ERdj3a)
Species: Cardamine hirsuta
Database: MapMan bin assignment (PLAZA 5.0)
Identifier: 19.1.1.2.2
Parent bin: Protein homeostasis > protein quality control > ER Quality Control (ERQC) machinery > BiP chaperone system

Genes assigned to this bin (1):
- CARHR083310
